Reactions with no subsystem in Copranaerobaculum intestinale
Subsystem of 2692629.3 (emmamglass/ProbioticsAndWomensHealth), a genome-scale metabolic model of Copranaerobaculum intestinale. It holds 91 reactions and 99 genes.
The model names genes by KEGG entries, such as kst:KSMBR1_2007. These are probably homologs, not this organism's own genes.

reaction | equation | compartment | EC | gene rule | PMID
rxn32810_c: 3'(2'),5'-BISPHOSPHATE-NUCLEOTIDASE-RXN | Adenosine 3-5-bisphosphate + H2O => Phosphate + AMP | cytosol | 3.1.3.7 | kst:KSMBR1_2007 or erb:A4V01_14375 or dat:HRM2_10850 or erm:EYR00_14175 or cbei:LF65_01013 or gfe:Gferi_05025 or cbar:PATL70BA_0083 | -
rxn26310_c: Pled | 2 GTP <=> 2 PPi + 2 H+ + cdiGMP | cytosol | 2.7.7.65 | gpa:GPA_18190 or nam:NAMH_1049 or paen:P40081_23040 or hya:HY04AAS1_0207 or nap:C3L23_00405 or mfla:GO485_27945 or gpi:GPICK_07395 or tjr:TherJR_1765 or drm:Dred_0651 or sua:Saut_0637 or caby:Cabys_1654 or pll:I858_004980 or acp:A2cp1_3625 or erb:A4V01_10965 or tjr:TherJR_0424 or dpd:Deipe_0058 or amyt:AMYT_0573 or fgg:FSB75_09435 or minf:MESINF_0020 or mpz:Marpi_0688 or mhaz:BHR79_03895 or ccz:CCALI_01052 or ppsc:EHS13_20670 | -
rxn26073_c: Phosphodiesterase (Misleading) | H2O + cdiGMP <=> 5'-Phosphoguanylyl(3'->5')guanosine + H+ | cytosol | 3.1.4.52 | gxl:H845_1457 or enr:H650_10540 or kna:B0W47_00965 or cama:F384_07100 or ksc:CD178_01337 or lbq:CKQ53_14005 or ksc:CD178_02739 or esc:Entcl_0775 | -
rxn33241_c: O3-Acetyl-L-serine acetate-lyase (adding hydrogen sulfide) | H2S2O3 + trdrd + O-Acetyl-L-serine <=> Sulfite + trdox + Acetate + H+ + L-Cysteine | cytosol | 2.5.1.47, 2.5.1.49 | ciu:G4D55_12485 | -
rxn31408_c: Hydrogen Sulfide Nadp Oxidoreductase | 3 H2O + NADP + H2S <=> NADPH + 5 H+ + Sulfite | cytosol | - | rpc:RPC_0660 | -
rxn05256_c: Amp,Sulfite:Thioredoxin-Disulfide Oxidoreductase(Adenosine-5'-Phosphosulfate-Forming) | APS + trdrd <=> AMP + H+ + Sulfite + trdox | cytosol | 1.8.4.10 | - | -
protein_rxn: Protein biosynthesis | 0.05 L-Tryptophan + 0.5 L-Alanine + 0.25 L-Arginine + 0.5 L-Asparagine + 0.5 L-Aspartate + 0.05 L-Cysteine + 0.25 L-Glutamine + 0.5 L-Glutamate + 0.5 Glycine + 0.05 L-Histidine + 0.5 L-Isoleucine + 0.5 L-Leucine + 0.5 L-Lysine + 0.25 L-Methionine + 0.5 L-Phenylalanine + 0.25 L-Proline + 0.5 L-Serine + 0.5 L-Threonine + 0.25 L-Tyrosine + 0.5 L-Valine + H2O + 20 ATP => Protein biosynthesis + 20 ADP + 20 Phosphate | cytosol | - | - | -
biomass_GmPos: Biomass Reaction | 0.4 Protein biosynthesis + 0.15 RNA transcription + 0.05 DNA replication + 0.05 Lipid + 0.2 Cell Wall polymer + 0.2 Cofactor Pool + 20 H2O + 20 ATP => Biomass + 20 ADP + 20 Phosphate | cytosol | - | - | -
rxn16221_c: CTP:tRNA cytidylyltransferase | CTP + tRNA with a 3' cytidine <=> tRNA with a 3' CC + PPi + H+ | cytosol | 2.7.7.72 | tam:Theam_0894 or jpo:G7058_11125 or aarg:Aargi30884_00140 | -
rxn16223_c: ATP:tRNA adenylyltransferase | tRNA with a 3' CC + ATP <=> tRNA with a 3' CCA end + PPi + H+ | cytosol | 2.7.7.72 | tam:Theam_0894 or jpo:G7058_11125 or aarg:Aargi30884_00140 | -
rxn02875_c: N-Acetylmuramoyl-Ala amidohydrolase | N-Acetylmuramoyl-Ala + H2O <=> N-Acetyl-D-muramoate + L-Alanine | cytosol | 3.5.1.28 | roc:HF520_02550 or ciu:G4D55_16895 or bcy:Bcer98_3449 or lbo:LBWT_17840 or ssa:SSA_0860 or cbei:LF65_05236 or aarg:Aargi30884_10810 or fri:FraEuI1c_7196 or aun:AWM73_00700 or dni:HX89_04425 or bmyo:BG05_5472 or absi:A9CBEGH2_01210 or cth:Cthe_0605 or lagl:BEN83_03485 or hli:HLI_21600 or cbol:CGC65_22710 or absi:A9CBEGH2_07760 | -
rxn03372_c: ATP:adenylylsulfate 3'-phosphotransferase | Adenylylselenate + ATP <=> 3'-Phosphoadenylylselenate + ADP + H+ | cytosol | 2.7.1.25 | tmo:TMO_0687 or gur:Gura_3828 or ssam:E3D00_04020 or rpc:RPC_4017 or alus:STSP2_00020 or rpd:RPD_1153 or brk:CWS35_01960 or bcee:V568_102001 | -
rxn35454_c: (FeFe)-hydrogenase | 2 Reducedferredoxin + 2 H+ <=> 2 Oxidizedferredoxin + H2 | cytosol | 1.12.7.2, 1.12.99.- | dat:HRM2_26580 or ciu:G4D55_11710 or ctae:BGI42_00165 | -
rxn12772_c: 1,2-Dihydroxy-1,2-dihydrophenylacetyl-CoA Hydratase/Isomerase/Ketothiolase complex | 1,2-Dihydroxy-1,2-dihydrophenylacetyl-CoA + 2 H2O + CoA <=> Acetyl-CoA + H+ + (3S)-3-Hydroxyadipyl-CoA + H2 | cytosol | - | - | -
rxn10105_c: Fatty acid oxidation (tetradecanoate) | 6 NADH + PPi + AMP + 7 Acetyl-CoA + 7 H+ + 6 FADH2 => 6 H2O + ATP + 6 NAD + 7 CoA + 6 FAD + Myristic acid | cytosol | - | - | -
rxn08818_c: Lysophospholipase L2 (2-acylglycerophosphotidate, n-C14:0) | 2-tetradecanoyl-sn-glycerol 3-phosphate + H2O <=> Myristic acid + 2 H+ + Glycerol-3-phosphate | cytosol | 3.1.1.5 | - | -
rxn08820_c: Lysophospholipase L2 (2-acylglycerophosphotidate, n-C16:0) | 2-hexadecanoyl-sn-glycerol 3-phosphate + H2O <=> 2 H+ + Glycerol-3-phosphate + Palmitate | cytosol | 3.1.1.5 | - | -
rxn09111_c: Phosphatidylglycerol synthase (n-C16:0) | CDP-1,2-dihexadecanoylglycerol + Glycerol-3-phosphate <=> Phosphatidylglycerophosphate dihexadecanoyl + CMP | cytosol | 2.7.8.5 | - | -
lipid_rxn: Lipid composition | 0.005 Phosphatidylglycerol dioctadecanoyl + 0.005 Diglucosyl-1,2 dimyristoylglycerol + 0.005 Phosphatidylglycerophosphate ditetradecanoyl + 0.005 Phosphatidylglycerophosphate dihexadecanoyl + 0.005 Diglucosyl-1,2 dipalmitoylglycerol + 0.005 Monoglucosyl-1,2 dipalmitoylglycerol + 0.005 Monoglucosyl-1,2 dimyristoylglycerol => Lipid | cytosol | - | - | -
rxn09109_c: Phosphatidylglycerol synthase (n-C14:0) | CDP-1,2-ditetradecanoylglycerol + Glycerol-3-phosphate <=> Phosphatidylglycerophosphate ditetradecanoyl + CMP | cytosol | 2.7.8.5 | - | -
rxn09126_c: Phospholipase A1 (phosphatidate, n-C16:0) (periplasm) | 1,2-dihexadecanoyl-sn-glycerol 3-phosphate + H2O <=> H+ + Palmitate + 2-hexadecanoyl-sn-glycerol 3-phosphate | cytosol | 3.1.1.32 | - | -
rxn10667_c: fatty acid synthase (n-C18:1) | 3 NADPH + O2 + 4 H+ + Malonyl-CoA + Palmitate <=> 3 H2O + 3 NADP + CoA + CO2 + octadecenoate | cytosol | - | - | -
rxn09448_c: fatty-acid--CoA ligase (octadecenoate) | octadecenoate + ATP + CoA <=> PPi + AMP + Octadecenoyl-CoA | cytosol | - | - | -
rxn09468_c: Fatty acid oxidation (double bond on even num. carbon), peroxisomal | Octadecenoyl-CoA + 8 H2O + 8 NAD + NADPH + 8 O2 + 8 CoA <=> 8 NADH + NADP + 9 Acetyl-CoA + 8 H2O2 + 8 H+ | cytosol | - | - | -
rxn09462_c: fatty acid oxidation (octanoyl-CoA), peroxisomal | 3 H2O + 3 NAD + 3 O2 + 3 CoA + Octanoyl-CoA <=> 3 NADH + 4 Acetyl-CoA + 3 H2O2 + 3 H+ | cytosol | - | - | -
rxn10036_c: b-ketoacyl synthetase (n-C16:1) | 13 NADPH + Acetyl-CoA + 19 H+ + 7 Malonyl-CoA <=> hexadecenoate + 6 H2O + 13 NADP + 8 CoA + 7 CO2 | cytosol | - | - | -
rxn10663_c: Fatty acid oxidation (n-C16:1) | 7 H2O + ATP + 7 NAD + 8 CoA + 6 FAD + hexadecenoate <=> 7 NADH + PPi + AMP + 8 Acetyl-CoA + 8 H+ + 6 FADH2 | cytosol | - | - | -
cofactor_rxn: Cofactor Pool | 0.005 ABEE + 0.005 Mn2+ + 0.005 Ca2+ + 0.005 BIOT + 0.005 PAN + 0.005 Pyridoxol + 0.005 Folate + 0.005 Nicotinamide + 0.005 Riboflavin + 0.005 Thiamin + 0.005 Co2+ + 0.005 Mg + 0.005 Na+ + 0.005 Fe2+ + 0.005 K+ + 0.005 Cl- + 0.005 Acetyl-CoA + 0.0005 CoA + 0.0005 FAD + 0.005 NAD + 0.005 NADH + 0.005 NADP + 0.005 NADPH + 0.005 ATP + 0.005 ADP + 0.5 Phosphate + 0.005 PPi + 0.005 GTP + 0.005 GDP => Cofactor Pool | cytosol | - | - | -
rxn30666_c: FA_Synth | H2O + 7 ATP + 14 NADPH + 8 Acetyl-CoA + 6 H+ => 14 NADP + 7 ADP + 7 Phosphate + 8 CoA + Palmitate | cytosol | - | - | -
rxn10030_c: b-ketoacyl synthetase (n-C18:1) | 15 NADPH + Acetyl-CoA + 22 H+ + 8 Malonyl-CoA <=> 7 H2O + 15 NADP + 9 CoA + 8 CO2 + octadecenoate | cytosol | - | - | -
rxn09458_c: stearoyl-CoA desaturase (n-C18:0CoA -> n-C18:1CoA) | NADPH + O2 + 2 H+ + strcoa <=> 2 H2O + NADP + Octadecenoyl-CoA | cytosol | - | - | -
rxn09124_c: Phospholipase A1 (phosphatidate, n-C14:0) (periplasm) | H2O + 1,2-ditetradecanoyl-sn-glycerol 3-phosphate <=> H+ + Myristic acid + 2-tetradecanoyl-sn-glycerol 3-phosphate | cytosol | 3.1.1.32 | - | -
rxn12776_c: Phenylacetyl-CoA oxygenase/reductase | O2 + Phenylacetyl-CoA + H2 <=> 1,2-Dihydroxy-1,2-dihydrophenylacetyl-CoA | cytosol | - | - | -
rxn10580_c: nitrogenase | 32 H2O + 32 ATP + N2 + 8 ferredoxin (reduced) 2[4Fe-4S] <=> 32 ADP + 32 Phosphate + 2 NH3 + 22 H+ + H2 + 8 ferredoxin (oxidized) 2[4Fe-4S] | cytosol | - | - | -
rxn41598_c | 40 H2O + 40 ATP + N2 + 12 Reduced-ferredoxins <=> 40 ADP + 40 Phosphate + 2 NH3 + 26 H+ + 3 H2 + 12 Oxidized-ferredoxins | cytosol | 1.18.6.2 | - | -
rxn10562_c: indolepyruvate ferredoxin oxidoreductase (phenylpyvurate) | 2 ferredoxin (oxidized) 2[4Fe-4S] + CoA + Phenylpyruvate <=> 2 ferredoxin (reduced) 2[4Fe-4S] + CO2 + H+ + Phenylacetyl-CoA | cytosol | - | - | -
rxn33497_c: Fructokinase | ATP + D-Fructose <=> ADP + H+ + D-fructose-6-phosphate | cytosol | 2.7.1.1, 2.7.1.4 | bprl:CL2_16100 | -
rxn16403_c: (2S)-2-amino-4-deoxychorismate:FMN oxidoreductase | FMN + 2-amino-2-deoxyisochorismic acid => 2-Amino-3-[(1-carboxyethenyl)oxy]benzoate + FMNH2 + H+ | cytosol | 1.3.99.24 | sgb:WQO_33810 | -
rxn02030_c: Acetaldehyde oxime hydro-lyase | Aldoxime <=> R-CN + H2O | cytosol | 4.99.1.5 | noh:G5V57_16060 | -
rxn06485_c: tRNA-guanine:queuine tRNA-ribosyltransferase | Base Q + tRNA guanine <=> tRNA queuine + Guanine | cytosol | 2.4.2.29 | aarg:Aargi30884_12780 | -
rxn15882_c: ATP:N-acetyl-D-glucosamine 1-phosphotransferase | ATP + N-Acetyl-beta-D-glucosamine <=> 2-acetamido-2-deoxy-1-O-phosphonato-alpha-D-glucopyranose + ADP + H+ | cytosol | 2.7.1.162 | rva:Rvan_3095 or hhy:Halhy_3401 | -
rxn04051_c: precorrin-6Y C5,15-methyltransferase (decarboxylating) | Cobalt-precorrin 6B + 2 S-Adenosyl-L-methionine <=> Cobalt-precorrin 8 + CO2 + 2 S-Adenosyl-homocysteine + H+ | cytosol | 2.1.1.132 | mmil:sm9_0816 | -
rxn03378_c: Se-Adenosylselenohomocysteine hydrolase | Se-Adenosylselenohomocysteine + H2O <=> Selenohomocysteine + Adenosine | cytosol | 3.3.1.1 | stl:stu0293 | -
rxn01684_c: Purine-Nucleoside:Phosphate Ribosyltransferase | Purine + Ribose 1-phosphate => Nebularine + Phosphate | cytosol | 2.4.2.1 | paej:H70737_26930 | -
rxn14132_c: [enzyme]-S-sulfanylcysteine:tRNA-uridine sulfurtransferase(ATP-hydrolysing) | tRNA uridine + C15812 + ATP <=> tRNA containing s2U + C15811 + PPi + AMP | cytosol | 2.8.1.4 | aarg:Aargi30884_03690 | -
rxn06522_c: Monocarboxylic acid amide amidohydrolase | Monocarboxylic acid amide + H2O <=> NH3 + Carboxylic acid | cytosol | 3.5.1.4 | vei:Veis_0353 or lagg:B0E33_10030 | -
rxn06869_c: Udp-Glucose:1,2-Diacyl-3-O-(Alpha-D-Glucopyranosyl)-Sn-Glycerol (1->2) Glucosyltransferase | 1,2-Diacyl-3-O-(alpha-D-glucopyranosyl)-sn-glycerol + UDP-glucose <=> Glcalpha1->2Glcalpha1->3acyl2Gro + UDP | cytosol | 2.4.1.208 | erl:AOC36_00335 or adc:FOC79_05305 | -
rxn32425_c: Cyanoglycoside glucohydrolase | Cyanoglycoside + H2O <=> Cyanohydrin + D-Glucose | cytosol | 3.2.1.21 | ess:ATZ33_02735 | -
rxn11663_c: 4-(phosphonooxy)threonine:NAD oxidoreductase | NAD + 4-(Phosphonooxy)-threonine => NADH + CO2 + 3-Amino-2-oxopropyl phosphate | cytosol | 1.1.1.262 | rhj:HZY79_12550 | -
rxn34789_c: glutathione-disulfide reductase | NADH + H+ + Oxidized glutathione <=> NAD + 2 GSH | cytosol | 1.8.1.7 | llm:llmg_2331 | -
rxn15724_c: R08125 | H2O + Fructoselysine 6-phosphate <=> D-Lysine + beta-D-Glucose 6-phosphate | cytosol | 3.5.-.- | ols:Olsu_0625 or bgy:BGLY_3830 or csh:Closa_3647 | -
rxn35355_c: Glucose 6-Phosphate Dehydrogenase (G6P-A) | NADP + 6-O-phosphonato-alpha-D-glucopyranose <=> NADPH + H+ + 6-phospho-D-glucono-1-5-lactone | cytosol | 1.1.1.49 | erb:A4V01_17620 | -
rxn31394_c: Udp Glucose Nad 6 Oxidoreductase | H2O + NAD + UDP-glucose => UDPglucuronate + NADH + 4 H+ | cytosol | - | cls:CXIVA_25190 | -
rxn32605_c: dTDPglucose 4-epimerase | dTDPglucose <=> dTDP-galactose | cytosol | 5.1.3.2 | ciu:G4D55_18650 or fro:AALO17_20510 | -
rxn32956_c: 2-Propyn-1-al:NAD+ oxidoreductase | 2-Propyn-1-al + H2O + NAD <=> Propynoate + NADH + 2 H+ | cytosol | 1.2.1.3 | anr:Ana3638_01315 | -
rxn33557_c: 3alpha,7alpha-Dihydroxy-5beta-cholestan-26-al:NAD+ oxidoreductase | 3alpha,7alpha-Dihydroxy-5beta-cholestan-26-al + H2O + NAD <=> 3alpha,7alpha-Dihydroxy-5beta-cholestanate + NADH + 2 H+ | cytosol | 1.2.1.3 | anr:Ana3638_01315 | -
rxn03264_c: Atp:L-Selenomethione S-Adenosyltransferase | H2O + ATP + Selenomethionine <=> Se-Adenosylselenomethionine + Phosphate + PPi + H+ | cytosol | 2.5.1.6 | erb:A4V01_02715 | -
rxn16485_c: UDP-glucose:ditrans,octacis-undecaprenyl-phosphate glucose phosphotransferase | (2Z,6Z,10Z,14Z,18Z,22Z,26Z,30Z,34E,38E)-3,7,11,15,19,23,27,31,35,39,43-undecamethyltetratetraconta-2,6,10,14,18,22,26,30,34,38,42-undecaen-1-yl phosphate + UDP-glucose <=> alpha-D-Glucopyranosyl-diphospho-ditrans,octacis-undecaprenol + UMP | cytosol | 2.7.8.31 | btho:Btheta7330_02882 | -
rxn34708_c: biotin carboxylase | ATP + H2CO3 + Holo-[carboxylase] <=> Carboxybiotin-carboxyl-carrier protein + ADP + Phosphate + H+ | cytosol | 6.3.4.14 | naj:B1756_00350 | -
dna_rxn: DNA replication | dATP + 0.5 dCTP + TTP + 0.5 dGTP + 4 ATP + H2O => DNA replication + 4 ADP + 4 Phosphate + PPi | cytosol | - | - | -
rxn34053_c: Methenyltetrahydrofolate cyclohydrolase | H2O + 5-Methyltetrahydrofolate => 4 H+ + 10-Formyltetrahydrofolate | cytosol | 3.5.4.9 | - | -
rxn09180_c: protoporphyrinogen oxidase (anaerobic) | 3 Fumarate + ProtoporphyrinogenIX <=> Protoporphyrin + 3 Succinate | cytosol | 1.3.3.4 | - | -
rxn13893_c: protoporphyrinogen oxidase anaerobic | ProtoporphyrinogenIX <=> 6 H+ + Protoporphyrin | cytosol | - | - | -
rxn10281_c: myristoyl-UDP-glucosyltransferase (monoglucosyl) | 1,2-Diacyl-sn-glycerol ditetradecanoyl + UDP-glucose <=> Monoglucosyl-1,2 dimyristoylglycerol + UDP | cytosol | - | - | -
rxn10272_c: myristoyl-UDP-glucosyltransferase (diglucosyl) | UDP-glucose + Monoglucosyl-1,2 dimyristoylglycerol <=> UDP + Diglucosyl-1,2 dimyristoylglycerol | cytosol | - | - | -
rxn23648_c: Glycine/Sarcosine N-Methyltransferase | 2 S-Adenosyl-L-methionine + Glycine => Dimethylglycine + 2 S-Adenosyl-homocysteine + 2 H+ | cytosol | 2.1.1.156 | - | -
rxn35958_c: alcohol dehydrogenase [NAD(P)+] | Fenchyl alcohol + NAD + H+ <=> (R)-(+)-Citronellal + NADH | cytosol | 1.1.1.71 | - | -
rxn36480_c: Aldehyde Dehydrogenase [Nad(P)+] | H2O + NAD + (R)-(+)-Citronellal <=> NADH + Decanoate | cytosol | 1.2.1.5 | - | -
rxn18910_c: Sodium Pump | H2O [extracellular] + 2 K+ [extracellular] + 3 Na+ [extracellular] + ATP [cytosol] <=> 2 K+ [cytosol] + 3 Na+ [cytosol] + ADP [cytosol] + Phosphate [cytosol] + H+ [cytosol] | several | 3.6.3.9, 7.2.2.l | - | -
peptidoglycan_rxn: Peptidoglycan synthesis | Undecaprenyl-diphospho-N-acetylmuramoyl-(N-acetylglucosamine)-L-alanyl-gamma-D-glutamyl-L-lysyl-D-alanyl-D-alanine + Undecaprenyl-diphospho-N-acetylmuramoyl--N-acetylglucosamine-L-ala-D-glu-meso-2-6-diaminopimeloyl-D-ala-D-ala + 4 ATP + H2O => generic peptidoglycan (mass) + Bactoprenyl diphosphate + 0.5 D-Alanine + 4 ADP + 4 Phosphate | cytosol | - | - | -
GmPos_cellwall: Gram positive cell wall biosynthesis | 0.05 Teichoic acid + 1.5 generic peptidoglycan (mass) => Cell Wall polymer | cytosol | - | - | -
rxn40643_c | 4 O2 + 2 L-Arginine + 4 H+ + 3 Reduced-flavodoxins <=> 4 H2O + 2 Citrulline + 2 NO + 3 Oxidized-flavodoxins | cytosol | 1.14.14.47 | - | -
rxn20769_c: Nitric Oxide,Nad(P)H:Oxygen Oxidoreductase | NADH-P-OR-NOP + 2 O2 + 2 NO <=> 2 Nitrate + NAD(P)+ + H+ | cytosol | 1.14.12.17 | - | -
rxn16597_c: Nitrite:Nitrite Oxidoreductase | 3 Nitrite <=> H2O + H+ + Nitrate + 2 NO | cytosol | 1.7.6.1 | - | -
rxn18920_c: 4-Aminobenzoate Hydroxylase | O2 + 2 H+ + ABEE + NADH-P-OR-NOP <=> H2O + CO2 + p-Aminophenol + NAD(P)+ | cytosol | 1.14.13.27 | - | -
rxn08200_c: CDP-Diacylglycerol pyrophostatase (n-C14:0) | CDP-1,2-ditetradecanoylglycerol + H2O <=> 1,2-ditetradecanoyl-sn-glycerol 3-phosphate + CMP + H+ | cytosol | 3.6.1.26 | - | -
rxn08295_c: diacylglycerol kinase (n-C14:0) | ATP + 1,2-Diacyl-sn-glycerol ditetradecanoyl <=> ADP + 1,2-ditetradecanoyl-sn-glycerol 3-phosphate | cytosol | 2.7.1.107 | - | -
rxn34879_c: diacylglycerol kinase (n-C16:0) | 1,2-Diacyl-sn-glycerol dihexadecanoyl + ATP <=> ADP + 1,2-dihexadecanoyl-sn-glycerol 3-phosphate | cytosol | 2.7.1.107 | - | -
rxn08202_c: CDP-Diacylglycerol pyrophostatase (n-C16:0) | CDP-1,2-dihexadecanoylglycerol + H2O <=> CMP + H+ + 1,2-dihexadecanoyl-sn-glycerol 3-phosphate | cytosol | 3.6.1.26 | - | -
rxn08447_c: fatty-acid-CoA thioesterase (octanoate) | H2O + Octanoyl-CoA => CoA + H+ + octanoate | cytosol | - | - | -
rxn09443_c: fatty acid synthase (n-C10:0) | octanoate + 2 NADPH + 3 H+ + Malonyl-CoA => Decanoate + H2O + 2 NADP + CoA + CO2 | cytosol | - | - | -
rxn35670_c: Utp-Monosaccharide-1-Phosphate Uridylyltransferase | UTP + N-Acetyl-D-glucosamine1-phosphate <=> PPi + UDP-N-acetyl-D-mannosamine | cytosol | 2.7.7.64 | - | -
rxn33937_c: Lumped Isoleucine Synthesis | NADPH + H+ + 2-Aceto-2-hydroxybutanoate <=> H2O + NADP + 3MOP | cytosol | 1.1.1.86, 4.2.1.9 | - | -
rxn11207_c: Aminotransferase | 3MOP + L-Tyrosine <=> L-Isoleucine + p-hydroxyphenylpyruvate | cytosol | - | - | -
rna_rxn: RNA transcription | 0.5 CTP + 0.5 UTP + 2 ATP + 0.5 GTP + H2O => RNA transcription + 2 ADP + 2 Phosphate + PPi | cytosol | - | - | -
teichoicacid_rxn: Teichoic acid biosynthesis | N-Acetyl-beta-D-mannosaminyl-1,4-N-acetyl-D- glucosaminyldiphosphoundecaprenol + CDPglycerol => CMP + Teichoic acid | cytosol | - | - | -
rxn10280_c: palmitoyl-UDP-glucosyltransferase (monoglucosyl) | UDP-glucose + 1,2-Diacyl-sn-glycerol dihexadecanoyl <=> UDP + Monoglucosyl-1,2 dipalmitoylglycerol | cytosol | - | - | -
rxn10271_c: palmitoyl-UDP-glucosyltransferase (diglucosyl) | Monoglucosyl-1,2 dipalmitoylglycerol + UDP-glucose <=> Diglucosyl-1,2 dipalmitoylglycerol + UDP | cytosol | - | - | -
rxn10213_c: stearoyl-1-acylglycerol-3-phosphate O-acyltransferase | H+ + strcoa + 1-octadecanoyl-sn-glycerol 3-phosphate <=> CoA + 1,2-dioctadecanoyl-sn-glycerol 3-phosphate | cytosol | 2.3.1.51 | - | -
rxn08224_c: cardiolipin hydrolase (periplasm, n-C18:0) | cardiolipin tetraoctadecanoyl + H2O <=> 1,2-dioctadecanoyl-sn-glycerol 3-phosphate + Phosphatidylglycerol dioctadecanoyl | cytosol | - | - | -
rxn08231_c: cardiolipin synthase (periplasmic, n-C18:0) | 2 Phosphatidylglycerol dioctadecanoyl <=> cardiolipin tetraoctadecanoyl + Glycerol | cytosol | - | - | -

Genes: kst:KSMBR1_2007, erb:A4V01_14375, dat:HRM2_10850, erm:EYR00_14175, cbei:LF65_01013, gfe:Gferi_05025, cbar:PATL70BA_0083, gpa:GPA_18190, nam:NAMH_1049, paen:P40081_23040, hya:HY04AAS1_0207, nap:C3L23_00405, mfla:GO485_27945, gpi:GPICK_07395, tjr:TherJR_1765, drm:Dred_0651, sua:Saut_0637, caby:Cabys_1654, pll:I858_004980, acp:A2cp1_3625, erb:A4V01_10965, tjr:TherJR_0424, dpd:Deipe_0058, amyt:AMYT_0573, fgg:FSB75_09435, minf:MESINF_0020, mpz:Marpi_0688, mhaz:BHR79_03895, ccz:CCALI_01052, ppsc:EHS13_20670, ciu:G4D55_12485, tam:Theam_0894, jpo:G7058_11125, aarg:Aargi30884_00140, roc:HF520_02550, ciu:G4D55_16895, bcy:Bcer98_3449, lbo:LBWT_17840, ssa:SSA_0860, cbei:LF65_05236, aarg:Aargi30884_10810, fri:FraEuI1c_7196, aun:AWM73_00700, dni:HX89_04425, bmyo:BG05_5472, absi:A9CBEGH2_01210, cth:Cthe_0605, lagl:BEN83_03485, hli:HLI_21600, cbol:CGC65_22710, absi:A9CBEGH2_07760, tmo:TMO_0687, gur:Gura_3828, ssam:E3D00_04020, rpc:RPC_4017, alus:STSP2_00020, rpd:RPD_1153, brk:CWS35_01960, bcee:V568_102001, dat:HRM2_26580, ciu:G4D55_11710, ctae:BGI42_00165, bprl:CL2_16100, gxl:H845_1457, enr:H650_10540, kna:B0W47_00965, cama:F384_07100, ksc:CD178_01337, lbq:CKQ53_14005, ksc:CD178_02739, esc:Entcl_0775, sgb:WQO_33810, noh:G5V57_16060, aarg:Aargi30884_12780, rva:Rvan_3095, hhy:Halhy_3401, mmil:sm9_0816, stl:stu0293, paej:H70737_26930, aarg:Aargi30884_03690, vei:Veis_0353, lagg:B0E33_10030, erl:AOC36_00335, adc:FOC79_05305, ess:ATZ33_02735, rhj:HZY79_12550, llm:llmg_2331, ols:Olsu_0625, bgy:BGLY_3830, csh:Closa_3647, erb:A4V01_17620, cls:CXIVA_25190, ciu:G4D55_18650, fro:AALO17_20510, rpc:RPC_0660, anr:Ana3638_01315, erb:A4V01_02715, btho:Btheta7330_02882, naj:B1756_00350